One subsystem of Paraburkholderia_fungorum_MAG_06_testmultiplegenomes (TheMEMOLab/SalmonMicrobialGenomeAtlas_SMGA), a genome-scale metabolic model of Paraburkholderia fungorum: 29 reactions and 19 genes.

1. N-Acetyl-D-glucosamine(anhydrous)N-Acetylmuramyl-tripeptide amidase
   N-Acetyl-D-glucosamine(anhydrous)N-Acetylmuramyl-tripeptide + H2O -> L-alanine-D-glutamate-meso-2,6-diaminoheptanedioate + N-Acetyl-D-glucosamine(anhydrous)N-Acetylmuramic acid  (cytosol)
   Genes: Paraburkholderia_fungorum_MAG_06__testmultiplegenomes.RAST.CDS.1316 or Paraburkholderia_fungorum_MAG_06__testmultiplegenomes.RAST.CDS.1707

2. apolipoprotein N-acyltransferase (phosphatidylethanolamine, periplasm)
   applipoprotein + phosphatidylethanolamine (dihexadecanoyl, n-C16:0) <-> 2-Acyl-sn-glycero-3-phosphoethanolamine (n-C16:0) + H+ + Lipoprotein  (cytosol)
   Genes: Paraburkholderia_fungorum_MAG_06__testmultiplegenomes.RAST.CDS.1420

3. apolipoprotein N-acyltransferase (phosphatidylglycerol, periplasm)
   applipoprotein + Phosphatidylglycerol (dihexadecanoyl, n-C16:0) <-> 2-Acyl-sn-glycero-3-phosphoglycerol (n-C16:0) + H+ + Lipoprotein  (cytosol)
   Genes: Paraburkholderia_fungorum_MAG_06__testmultiplegenomes.RAST.CDS.1420

4. anhydrous-N-Acetylmuramyl-tripeptide amidase
   1,6-anhydrous-N-Acetylmuramyl-tripeptide + H2O -> L-alanine-D-glutamate-meso-2,6-diaminoheptanedioate + 1,6-anhydrous-N-Acetylmuramate  (cytosol)
   Genes: Paraburkholderia_fungorum_MAG_06__testmultiplegenomes.RAST.CDS.1316 or Paraburkholderia_fungorum_MAG_06__testmultiplegenomes.RAST.CDS.1707

5. 1,6-anhydrous-N-Acetylmuramate kinase
   1,6-anhydrous-N-Acetylmuramate + ATP + H2O -> N-acetylmuramate 6-phosphate + ADP + H+  (cytosol)
   Genes: Paraburkholderia_fungorum_MAG_06__testmultiplegenomes.RAST.CDS.1405

6. anhydrous-N-Acetylmuramyl-tetrapeptide amidase
   1,6-anhydrous-N-Acetylmuramyl-tetrapeptide + H2O -> L-alanine-D-glutamate-meso-2,6-diaminoheptanedioate-D-alanine + 1,6-anhydrous-N-Acetylmuramate  (cytosol)
   Genes: Paraburkholderia_fungorum_MAG_06__testmultiplegenomes.RAST.CDS.1316 or Paraburkholderia_fungorum_MAG_06__testmultiplegenomes.RAST.CDS.1707

7. UDP-N-acetylmuramate:L-alanyl-gamma-D-glutamyl-meso-diaminopimelate-D-alanine ligase
   L-alanine-D-glutamate-meso-2,6-diaminoheptanedioate-D-alanine + ATP + UDP-N-acetylmuramate -> ADP + H+ + phosphate + UDP-N-acetylmuramoyl-L-alanyl-D-gamma-glutamyl-meso-2,6-diaminopimelate-D-alanine  (cytosol)
   Genes: Paraburkholderia_fungorum_MAG_06__testmultiplegenomes.RAST.CDS.1334

8. glucosamine-1-phosphate N-acetyltransferase, EC 2.3.1.157, 2.3.1.4
   Acetyl-CoA + D-Glucosamine 1-phosphate -> N-Acetyl-D-glucosamine 1-phosphate + CoA + H+  (cytosol)
   Genes: Paraburkholderia_fungorum_MAG_06__testmultiplegenomes.RAST.CDS.9 and Paraburkholderia_fungorum_MAG_06__testmultiplegenomes.RAST.CDS.9

9. murein D,D-carboxypeptidase (murein5px4p) (periplasm)
   H2O + two disacharide linked murein units, pentapeptide crosslinked tetrapeptide (A2pm->D-ala) (middle of chain) <-> D-alanine + two disacharide linked murein units, tetrapeptide corsslinked tetrapeptide (A2pm->D-ala) (middle of chain)  (cytosol)
   Genes: Paraburkholderia_fungorum_MAG_06__testmultiplegenomes.RAST.CDS.914

10. murein D,D-carboxypeptidase (murein5p4p) (periplasm)
   H2O + two linked disacharide pentapeptide and tetrapeptide murein units (uncrosslinked, middle of chain) <-> D-alanine + two linked disacharide tetrapeptide murein units (uncrosslinked, middle of chain)  (cytosol)
   Genes: Paraburkholderia_fungorum_MAG_06__testmultiplegenomes.RAST.CDS.914

11. murein D,D-endopeptidase (murein4px4px4p) (periplasm)
   H2O + three disacharide linked murein units (tetrapeptide crosslinked tetrapeptide (A2pm->D-ala) & tetrapeptide corsslinked tetrapepti... <Preview truncated at 128 characters> <-> three disacharide linked murein units (tetrapeptide crosslinked tetrapeptide (A2pm->D-ala), one uncrosslinked tetrapaptide) (mid... <Preview truncated at 128 characters>  (cytosol)
   Genes: Paraburkholderia_fungorum_MAG_06__testmultiplegenomes.RAST.CDS.914

12. O16 antigen polymerase (periplasm)
   2 O16 antigen undecaprenyl diphosphate <-> H+ + (O16 antigen)x2 undecaprenyl diphosphate + Undecaprenyl diphosphate  (cytosol)
   Genes: Paraburkholderia_fungorum_MAG_06__testmultiplegenomes.RAST.CDS.1960

13. O16 antigen polymerase (periplasm)
   (O16 antigen)x2 undecaprenyl diphosphate + O16 antigen undecaprenyl diphosphate <-> H+ + (O16 antigen)x3 undecaprenyl diphosphate + Undecaprenyl diphosphate  (cytosol)
   Genes: Paraburkholderia_fungorum_MAG_06__testmultiplegenomes.RAST.CDS.1960

14. undecaprenyl-diphosphatase
   H2O + Undecaprenyl diphosphate -> H+ + phosphate + Undecaprenyl phosphate  (cytosol)
   Genes: Paraburkholderia_fungorum_MAG_06__testmultiplegenomes.RAST.CDS.1814 or Paraburkholderia_fungorum_MAG_06__testmultiplegenomes.RAST.CDS.1533

15. phospho-N-acetylmuramoyl-pentapeptide-transferase (gamma-glutamate), EC 2.7.8.13
   UDP-N-acetylmuramoyl-L-alanyl-gamma-D-glutamyl-L-lysyl-D-alanyl-D-alanine + Undecaprenyl phosphate -> Undecaprenyl-diphospho-N-acetylmuramoyl-L-alanyl-gamma-D-glutamyl-L-lysyl-D-alanyl-D-alanine + UMP  (cytosol)
   Genes: Paraburkholderia_fungorum_MAG_06__testmultiplegenomes.RAST.CDS.1277

16. UDP-N-acetylglucosamine-N-acetylmuramyl-(pentapeptide)pyrophosphoryl-undecaprenol N-acetylglucosamine transferase, EC 2.4.1.227
   Undecaprenyl-diphospho-N-acetylmuramoyl-L-alanyl-gamma-D-glutamyl-L-lysyl-D-alanyl-D-alanine + UDP-N-acetyl-alpha-D-glucosamine(2-) -> H+ + Undecaprenyl-diphospho-N-acetylmuramoyl-(N-acetylglucosamine)-L-alanyl-gamma-D-glutamyl-L-lysyl-D-alanyl-D-alanine + UDP  (cytosol)
   Genes: Paraburkholderia_fungorum_MAG_06__testmultiplegenomes.RAST.CDS.1280

17. phospho-N-acetylmuramoyl-pentapeptide-transferase (meso-2,6-diaminopimelate), EC 2.7.8.13
   Undecaprenyl phosphate + UDP-N-acetylmuramoyl-L-alanyl-D-glutamyl-meso-2,6-diaminopimeloyl-D-alanyl-D-alanine -> Undecaprenyl-diphospho-N-acetylmuramoyl-L-alanyl-D-glutamyl-meso-2,6-diaminopimeloyl-D-alanyl-D-alanine + UMP  (cytosol)
   Genes: Paraburkholderia_fungorum_MAG_06__testmultiplegenomes.RAST.CDS.1277

18. UDP-N-acetylglucosamine-N-acetylmuramyl-(pentapeptide)pyrophosphoryl-undecaprenol N-acetylglucosamine transferase, EC 2.4.1.227
   UDP-N-acetyl-alpha-D-glucosamine(2-) + Undecaprenyl-diphospho-N-acetylmuramoyl-L-alanyl-D-glutamyl-meso-2,6-diaminopimeloyl-D-alanyl-D-alanine -> H+ + Undecaprenyl-diphospho-N-acetylmuramoyl-(N-acetylglucosamine)-L-ala-D-glu-meso-2,6-diaminopimeloyl-D-ala-D-ala + UDP  (cytosol)
   Genes: Paraburkholderia_fungorum_MAG_06__testmultiplegenomes.RAST.CDS.1280

19. Peptidoglycan subunit synthesis
   Peptidoglycan polymer (n-1 subunits) + H+ + Undecaprenyl-diphospho-N-acetylmuramoyl-(N-acetylglucosamine)-L-ala-D-glu-meso-2,6-diaminopimeloyl-D-ala-D-ala -> Peptidoglycan polymer (n subunits) + CO2 + Undecaprenyl diphosphate  (cytosol)
   Genes: Paraburkholderia_fungorum_MAG_06__testmultiplegenomes.RAST.CDS.1145

20. phosphoglucosamine mutase, EC 5.4.2.10
   D-Glucosamine 1-phosphate <-> D-Glucosamine 6-phosphate  (cytosol)
   Genes: Paraburkholderia_fungorum_MAG_06__testmultiplegenomes.RAST.CDS.1556

21. DTDP-4-Dehydrorhamnose 3, 5-Epimerase, EC 5.1.3.13
   dTDP-4-dehydro-6-deoxy-alpha-D-glucose(2-) -> dTDP-4-dehydro-6-deoxy-L-mannose(2-)  (cytosol)

22. UDP-N-acetylmuramoyl-L-alanyl-D-glutamyl-L-lysine:alanyl-D-alanine
   D-Alanyl-D-alanine + ATP + UDP-N-acetylmuramoyl-L-alanyl-gamma-D-glutamyl-L-lysine <-> ADP + H+ + phosphate + UDP-N-acetylmuramoyl-L-alanyl-gamma-D-glutamyl-L-lysyl-D-alanyl-D-alanine  (cytosol)
   Genes: Paraburkholderia_fungorum_MAG_06__testmultiplegenomes.RAST.CDS.1276

23. UDP-N-acetylenolpyruvoylglucosamine reductase, EC 1.3.1.98
   H+ + NADPH + UDP-N-acetyl-3-O-(1-carboxyvinyl)-D-glucosamine -> NADP+ + UDP-N-acetylmuramate  (cytosol)
   Genes: Paraburkholderia_fungorum_MAG_06__testmultiplegenomes.RAST.CDS.1716

24. UDP-N-acetylmuramoyl-L-alanine synthetase, EC 6.3.2.8
   L-alanine + ATP + UDP-N-acetylmuramate -> ADP + H+ + phosphate + UDP-N-acetylmuramoyl-L-alanine  (cytosol)
   Genes: Paraburkholderia_fungorum_MAG_06__testmultiplegenomes.RAST.CDS.1281

25. UDP-N-acetylmuramoyl-L-alanyl-D-glutamate synthetase, EC 6.3.2.9
   ATP + D-Glutamate + UDP-N-acetylmuramoyl-L-alanine -> ADP + H+ + phosphate + UDP-N-acetylmuramoyl-L-alanyl-D-glutamate  (cytosol)
   Genes: Paraburkholderia_fungorum_MAG_06__testmultiplegenomes.RAST.CDS.1278

26. UDP-N-acetylmuramoyl-L-alanyl-D-glutamyl-meso-2,6-diaminopimelate synthetase, EC 6.3.2.13
   meso-2,6-Diaminoheptanedioate + ATP + UDP-N-acetylmuramoyl-L-alanyl-D-glutamate -> ADP + H+ + phosphate + UDP-N-acetylmuramoyl-L-alanyl-D-gamma-glutamyl-meso-2,6-diaminopimelate  (cytosol)
   Genes: Paraburkholderia_fungorum_MAG_06__testmultiplegenomes.RAST.CDS.1275

27. UDP-N-acetylmuramoyl-L-alanyl-D-glutamyl-meso-2,6-diaminopimeloyl-D-alanyl-D-alanine synthetase, EC 6.3.2.10
   D-Alanyl-D-alanine + ATP + UDP-N-acetylmuramoyl-L-alanyl-D-gamma-glutamyl-meso-2,6-diaminopimelate -> ADP + H+ + phosphate + UDP-N-acetylmuramoyl-L-alanyl-D-glutamyl-meso-2,6-diaminopimeloyl-D-alanyl-D-alanine  (cytosol)
   Genes: Paraburkholderia_fungorum_MAG_06__testmultiplegenomes.RAST.CDS.1276

28. Undecaprenyl diphosphate synthase, EC 2.5.1, 2.5.1.31, 2.5.1.
   Farnesyl diphosphate + 8 Isopentenyl diphosphate -> 8 Diphosphate + Undecaprenyl diphosphate  (cytosol)

29. URFGTT, EC 2.1.1.163, 2.1.1.201
   2-Octaprenyl-6-methoxy-1,4-benzoquinone + S-Adenosyl-L-methionine -> 2-Octaprenyl-3-methyl-6-methoxy-1,4-benzoquinone + S-Adenosyl-L-homocysteine + H+  (cytosol)

Subsystem: Cell wall biosynthesis